Organism: Atlanticothrix silvestris CENA357. Proteins placed by automatic annotation (unreviewed entries).

Sub-pathway: S-methyl-5-thio-alpha-D-ribose 1-phosphate from S-methyl-5'-thioadenosine (phosphorylase route)
Step 1 of 1: S-methyl-5'-thioadenosine phosphorylase (EC 2.4.2.28). Genes: mtnP (I8751_01420, A0A8J7H7H1)
  S-methyl-5'-thioadenosine + phosphate = 5-(methylsulfanyl)-alpha-D-ribose 1-phosphate + adenine [RHEA:11852]

Sub-pathway: L-methionine from S-methyl-5-thio-alpha-D-ribose 1-phosphate
Step 1 of 6: S-methyl-5-thioribose-1-phosphate isomerase (EC 5.3.1.23). Genes: mtnA (I8751_03825, A0A8J7H880)
  5-(methylsulfanyl)-alpha-D-ribose 1-phosphate = 5-(methylsulfanyl)-D-ribulose 1-phosphate [RHEA:19989]

Pathway: L-methionine biosynthesis via salvage pathway (amino-acid biosynthesis) in Atlanticothrix silvestris CENA357.
